EMBL GEMs Pontibacter korlensis X14 1T: Nitrogen metabolism
Organism: Pontibacter korlensis X14 1T
5 reactions and 4 genes.
The model file names no subsystems; reactions are grouped by the subsystem or pathway that their identifiers have in BiGG, VMH, KEGG or MetaCyc, so a group may be only a fragment of its pathway.

1. Allantoinase (ALLTN), EC 3.5.2.5
   Allantoin + H2O → Allantoate + H+  (cytosol)
   Genes: WP_046310886.1 or WP_046311798.1

2. GLYCL 2 (GLYCL_2), EC 2.1.2.10
   CO2 + 5,10-Methylenetetrahydrofolate + NADH + Ammonium → Glycine + NAD+ + 5,6,7,8-Tetrahydrofolate  (cytosol)
   Genes: WP_046310506.1

3. Carboxylic acid dissociation (H2CO3D)
   CO2 + H2O ⇌ Carbonic acid  (cytosol)
   Genes: WP_046311283.1

4. Nitrite Reductase (Ubiquinole-8, periplasm) (NTRIR3pp)
   3 Ubiquinol-8 [cytosol] + 2 H+ [periplasm] + Nitrite [periplasm] → 3 Ubiquinone-8 [cytosol] + 2 H2O [periplasm] + Ammonium [periplasm]

5. Ureidoglycolate hydrolase (UGLYCH), EC 3.5.3.19
   2 H+ + H2O + (-)-Ureidoglycolate → CO2 + Glyoxylate + 2 Ammonium  (cytosol)